Organism: Syntrophobacter fumaroxidans MPOB. Proteins placed by automatic annotation (unreviewed entries).

Sub-pathway: sulfite from sulfate
Step 2 of 3: adenylyl-sulfate kinase (EC 2.7.1.25). Genes: cysC (Sfum_0774, A0LGC0), cysC (Sfum_2338, A0LKR7)
  adenosine 5'-phosphosulfate + ATP = 3'-phosphoadenylyl sulfate + ADP + H(+) [RHEA:24152]

Pathway: hydrogen sulfide biosynthesis (sulfur metabolism) in Syntrophobacter fumaroxidans MPOB.
